L-valine biosynthesis in Ectothiorhodospira magna

Class: Amino-acid biosynthesis. Proteins placed by automatic annotation (unreviewed entries).

Sub-pathway: L-valine from pyruvate
Step 1 of 4: acetolactate synthase (EC 2.2.1.6). Genes: SAMN05421693_10778 (A0A1H9B2X2), SAMN05421693_10779 (A0A1H9B4Q0)
  2 pyruvate + H(+) = (2S)-2-acetolactate + CO2 [RHEA:25249]
Step 2 of 4: ketol-acid reductoisomerase (NADP(+)) (EC 1.1.1.86); ketol-acid reductoisomerase [NAD(P)(+)] (EC 1.1.1.383). Genes: ilvC (SAMN05421693_10777, A0A1H9B2B8)
  (2R)-2,3-dihydroxy-3-methylbutanoate + NADP(+) = (2S)-2-acetolactate + NADPH + H(+) [RHEA:22068]
  (2R,3R)-2,3-dihydroxy-3-methylpentanoate + NADP(+) = (S)-2-ethyl-2-hydroxy-3-oxobutanoate + NADPH + H(+) [RHEA:13493]
Step 3 of 4: dihydroxy-acid dehydratase (EC 4.2.1.9). Genes: ilvD (SAMN05421693_11013, A0A1H9BNV3)
  (2R,3R)-2,3-dihydroxy-3-methylpentanoate = (S)-3-methyl-2-oxopentanoate + H2O [RHEA:27694]
  (2R)-2,3-dihydroxy-3-methylbutanoate = 3-methyl-2-oxobutanoate + H2O [RHEA:24809]
Step 4 of 4: branched-chain-amino-acid transaminase (EC 2.6.1.42). Genes: ilvE (SAMN05421693_11025, A0A1H9BQS1)
  L-isoleucine + 2-oxoglutarate = (S)-3-methyl-2-oxopentanoate + L-glutamate [RHEA:24801]
  L-leucine + 2-oxoglutarate = 4-methyl-2-oxopentanoate + L-glutamate [RHEA:18321]
  L-valine + 2-oxoglutarate = 3-methyl-2-oxobutanoate + L-glutamate [RHEA:24813]
